Organism: Pararhodospirillum oryzae. Proteins placed by automatic annotation (unreviewed entries).

Sub-pathway: FAD from FMN
Step 1 of 1: FAD synthase (EC 2.7.7.2); riboflavin kinase (EC 2.7.1.26). Genes: ROR02_07890 (A0A512H5E2)
  FMN + ATP + H(+) = FAD + diphosphate [RHEA:17237]
  riboflavin + ATP = FMN + ADP + H(+) [RHEA:14357]

Pathway: FAD biosynthesis (cofactor biosynthesis) in Pararhodospirillum oryzae.
